Focal adhesion - Lepisosteus oculatus (spotted gar)
KEGG pathway loc04510
Organism: Lepisosteus oculatus (spotted gar) (Eukaryotes > Animals > Fishes > other Actinopterygii)
The steps and any description are KEGG's general ones. This genome's genes are matched to them by orthology.
Class: Cellular Processes > Cellular community - eukaryotes

Cell-matrix adhesions play essential roles in important biological processes including cell motility, cell proliferation, cell differentiation, regulation of gene expression and cell survival. At the cell-extracellular matrix contact points, specialized structures are formed and termed focal adhesions, where bundles of actin filaments are anchored to transmembrane receptors of the integrin family through a multi-molecular complex of junctional plaque proteins. Some of the constituents of focal adhesions participate in the structural link between membrane receptors and the actin cytoskeleton, while others are signalling molecules, including different protein kinases and phosphatases, their substrates, and various adapter proteins. Integrin signaling is dependent upon the non-receptor tyrosine kinase activities of the FAK and src proteins as well as the adaptor protein functions of FAK, src and Shc to initiate downstream signaling events. These signalling events culminate in reorganization of the actin cytoskeleton; a prerequisite for changes in cell shape and motility, and gene expression. Similar morphological alterations and modulation of gene expression are initiated by the binding of growth factors to their respective receptors, emphasizing the considerable crosstalk between adhesion- and growth factor-mediated signalling.

Interactions and regulation (reference wiring, genes placed by orthology)
Key: -> activation, -| inhibition, => induced expression, =| repressed expression, --- binding, -+- dissociation, ..> indirect effect, -/- lost interaction, ... state change.
rasgrf1 -> rhoac/rhoab/rhoc
rhoac/rhoab/rhoc -> rock1/rock2a; pip5k1b/pip5k1aa/pip5k1ca
rock1/rock2a phosphorylates myl2 group (myl2, myl5, myl7, 102694319 [MYL9], 102688000 [MYL10], 102691547 [MYL12], 102690979 [MYLPF])
rock1/rock2a -| ppp1cb group (ppp1cb, ppp1cc, 102696354 [PPP1C], 102686196 [PPP1R12B]) (phosphorylation)
myl2 group -> actg1/actb
ppp1cb group -| myl2 group (dephosphorylation)
pip5k1b/pip5k1aa/pip5k1ca is linked to vcla and actg1/actb via 1-Phosphatidyl-D-myo-inositol 4,5-bisphosphate
vcla --- actn4/actn1; tln1/tln2b; actg1/actb
tln1/tln2b --- the complex of itgb1 group (itgb1, itgb3a, itgb4, itgb5, itgb6, itgb7, itgb8) + itga2b group (itga2b, itga1, itga2.2, itga3b, itga4, itga5, itga6a, itgav, itga7, itga8, itga9, itga10, itga11a)
actn4/actn1 --- the complex of itgb1 group + itga2b group
vwf group (vwf, thbs1b, thbs4a, thbs2a, thbs3a, comp, lamc1, lamb1a, lama1, lama2, fn1, col1a1b, col1a2, col2a1b, col4a1, col4a2, col4a6, col4a5, col4a3, col4a4, col6a3, col6a1, col6a2, col9a2, col9a1b, col9a1c, col9a3, lama3, lama5, lama4, lamb2, lamb2l, lamb3, lamb4, lamc2, lamc3, chad, reln, vtna, tnr, tnn, tnc, 102692699 [COL6A], 102696655 [COL6A]) -> the complex of itgb1 group + itga2b group
flna/flnba --- the complex of itgb1 group + itga2b group
vaspb --- the complex of itgb1 group + itga2b group; actg1/actb
emp2 --- itgb1 group
itgb1 group --- cav1 group (cav1, cav2, cav4a, cav3); prkcab/prkcb
itgb1 group -> src
cav1 group -> fynb
fynb -> shc1 group (shc1, shc2, shc3, shc4) (phosphorylation)
shc1 group -> grb2a
grb2a -> sos1/sos2
sos1/sos2 -> hras
hras -> pik3ca group (pik3ca, pik3cb, pik3cd, pik3r2, pik3r3b, pik3r1, 102691786 [PIK3CA_B_D]); raf1b
pik3ca group is linked to ilk, pdpk1, akt2/akt3/akt1 and vav1/vav3/vav2 via Phosphatidylinositol-3,4,5-trisphosphate
pdpk1 phosphorylates akt2/akt3/akt1
akt2/akt3/akt1 -| gsk3ba (phosphorylation)
gsk3ba -| ctnnb1 (phosphorylation)
ctnnb1 => ccnd1/ccnd3/ccnd2a
ilk --- pxnb
ilk phosphorylates akt2/akt3/akt1
pxnb --- the complex of itgb1 group + itga2b group; vcla; parvb/parvg/parvaa
pxnb ..> actg1/actb
parvb/parvg/parvaa --- the complex of itgb1 group + itga2b group; ilk; actg1/actb
vav1/vav3/vav2 -> rac1a/rac2/rac3
rac1a/rac2/rac3 -> pak1 group (pak1, pak2b, pak3, pak4, pak5, pak6)
rac1a/rac2/rac3 ..> mapk10/mapk9/mapk8a (phosphorylation)
rac1a/rac2/rac3 -> actg1/actb (indirect effect)
pak1 group phosphorylates raf1b and map2k1
pak1 group -| mylk3 group (mylk3, mylk2, mylk5, mylk4b, mylka) (phosphorylation)
mylk3 group -> myl2 group (phosphorylation)
raf1b phosphorylates map2k1
map2k1 phosphorylates mapk1
mapk1 phosphorylates elk1 and bcl2
elk1 => ccnd1/ccnd3/ccnd2a; birc2/xiap
mapk10/mapk9/mapk8a phosphorylates june/jun
june/jun => ccnd1/ccnd3/ccnd2a
src phosphorylates arhgap35a/arhgap5
arhgap35a/arhgap5 -| rhoac/rhoab/rhoc
capn8/capn2l/102686084 [CAPN2] -| tln1/tln2b
ptenb -| Phosphatidylinositol-3,4,5-trisphosphate (dephosphorylation)
Phosphatidylinositol-3,4,5-trisphosphate -> ilk; pdpk1; akt2/akt3/akt1
cdc42/cdc42l -> pak1 group
cdc42/cdc42l -> actg1/actb; rac1a/rac2/rac3 (indirect effect)
bcar1 -> crk/crkl
crk/crkl -> dock1; rapgef1b; pxnb
rapgef1b -> rap1aa/rap1b
rap1aa/rap1b -> mapk10/mapk9/mapk8a; braf
braf phosphorylates map2k1
dock1 -> rac1a/rac2/rac3
egf group (egf, pdgfa, vegfa, pgfb, vegfd, vegfc, pdgfc, pdgfd, igf1, hgf, 102696645 [VEGFC_D]) -> egfra group (egfra, pdgfra, erbb2, igf1ra, pdgfrb, kdrl, flt1, flt4, kdr, met)
egfra group -> shc1 group; pik3ca group
emp1a --- egfra group

Genes
rasgrf1 (102682161): ras-specific guanine nucleotide-releasing factor 1 [K04349]
rhoac (102682211): rho-related GTP-binding protein RhoA-C [K04513]
pdgfra (102682229): platelet-derived growth factor receptor alpha [K04363; EC 2.7.10.1]
itga4 (102682247): integrin alpha-4 [K06483]
myl2 (102682260): myosin regulatory light chain 2, ventricular/cardiac muscle isoform [K10351]
mylk3 (102682466): myosin light chain kinase 3 isoform X1 [K00907; EC 2.7.11.18]
kdr (102682636): vascular endothelial growth factor receptor 2 isoform X1 [K05098; EC 2.7.10.1]
thbs4a (102682958): thrombospondin-4 [K04659]
col1a1b (102682998): collagen alpha-1(I) chain [K06236]
col4a1 (102683001): collagen alpha-1(IV) chain [K06237]
col9a2 (102683039): collagen alpha-2(IX) chain [K08131]
col4a2 (102683205): collagen alpha-2(IV) chain isoform X1 [K06237]
vav1 (102683314): proto-oncogene vav isoform X1 [K05730]
cdc42 (102683416): cell division control protein 42 homolog isoform X2 [K04393]
pak2b (102683467): serine/threonine-protein kinase PAK 2 [K04410; EC 2.7.11.1]
capn8 (102683469): calpain-2 catalytic subunit-like isoform X2 [K03853; EC 3.4.22.53]
tln1 (102683639): talin-1 isoform X4 [K06271]
ppp1cb (102683699): serine/threonine-protein phosphatase PP1-beta catalytic subunit [K06269; EC 3.1.3.16]
prkcab (102683741): protein kinase C alpha type isoform X2 [K02677; EC 2.7.11.13]
mapk1 (102683764): mitogen-activated protein kinase 1 [K04371; EC 2.7.11.24]
kdrl (102683866): vascular endothelial growth factor receptor kdr-like [K05096; EC 2.7.10.1]
crk (102683891): C-crk adapter molecule crk [K04438]
lama1 (102684011): laminin subunit alpha-1 [K05637]
itgav (102684077): integrin alpha-V isoform X1 [K06487]
lamc3 (102684091): laminin subunit gamma-3 [K06247]
shc1 (102684095): SHC-transforming protein 1 isoform X1 [K06279]
ilk (102684116): integrin-linked protein kinase [K06272; EC 2.7.11.1]
fn1 (102684349): fibronectin isoform X1 [K05717]
ccnd3 (102684393): G1/S-specific cyclin-D3 [K10151]
akt2 (102684446): RAC-beta serine/threonine-protein kinase [K04456; EC 2.7.11.1]
shc4 (102684593): SHC-transforming protein 4 isoform X1 [K17449]
cav1 (102684606): caveolin-1 [K06278]
xiap (102684651): E3 ubiquitin-protein ligase XIAP [K04725; EC 2.3.2.27]
itga8 (102684864): integrin alpha-8 [K06584]
cav2 (102684934): caveolin-2 [K12958]
bcl2 (102684940): apoptosis regulator Bcl-2 [K02161]
pik3ca (102685070): phosphatidylinositol 4,5-bisphosphate 3-kinase catalytic subunit alpha isoform [K00922; EC 2.7.1.153]
ptenb (102685186): phosphatidylinositol 3,4,5-trisphosphate 3-phosphatase and dual-specificity protein phosphatase PTEN isoform X1 [K01110; EC 3.1.3.16, 3.1.3.48, 3.1.3.67]
shc3 (102685302): SHC-transforming protein 3 isoform X1 [K17448]
mylk2 (102685356): myosin light chain kinase 2, skeletal/cardiac muscle [K00907; EC 2.7.11.18]
emp2 (102685465): epithelial membrane protein 2 [K26256]
parvb (102685532): parvin [K06275]
flt1 (102685646): vascular endothelial growth factor receptor 1 isoform X1 [K05096; EC 2.7.10.1]
parvg (102685741): gamma-parvin [K06275]
vav3 (102685871): guanine nucleotide exchange factor VAV3 [K05730]
pdgfa (102685958): platelet-derived growth factor subunit A isoform X1 [K04359]
itga1 (102685990): integrin alpha-1 [K06480]
mylk5 (102686027): myosin light chain kinase, smooth muscle-like isoform X1 [K00907; EC 2.7.11.18]
102686084: calpain-2 catalytic subunit-like [K03853; EC 3.4.22.53]
thbs2a (102686166): thrombospondin-2 [K04659]
itga2.2 (102686190): integrin alpha-2 [K06481]
102686196: protein phosphatase 1 regulatory subunit 12B [K12329]
thbs1b (102686208): thrombospondin-1 isoform X1 [K16857]
capn2l (102686287): calpain-2 catalytic subunit-like [K03853; EC 3.4.22.53]
vegfa (102686516): vascular endothelial growth factor A isoform X2 [K05448]
pip5k1b (102686521): phosphatidylinositol 4-phosphate 5-kinase type-1 beta [K00889; EC 2.7.1.68]
rac3 (102686683): ras-related C3 botulinum toxin substrate 3 [K07861]
rhoab (102686749): transforming protein RhoA-like [K04513]
lama2 (102686803): laminin subunit alpha-2 isoform X1 [K05637]
erbb2 (102686895): receptor tyrosine-protein kinase erbB-2 [K05083; EC 2.7.10.1]
vtna (102687055): vitronectin [K06251]
itgb1 (102687195): integrin beta-1 isoform X2 [K05719]
itgb3a (102687246): integrin beta-3 [K06493]
itga9 (102687777): integrin alpha-9 [K06585]
ccnd1 (102687804): G1/S-specific cyclin-D1 [K04503]
mapk10 (102687878): mitogen-activated protein kinase 10 isoform X4 [K04440; EC 2.7.11.24]
pik3r2 (102687995): phosphatidylinositol 3-kinase regulatory subunit beta isoform X2 [K02649]
102688000: myosin regulatory light chain 10 [K12756]
tnr (102688050): tenascin-R isoform X1 [K06252]
itga2b (102688191): integrin alpha-IIb [K06476]
egfra (102688253): epidermal growth factor receptor isoform X1 [K04361; EC 2.7.10.1]
actn4 (102688291): alpha-actinin-4 [K05699]
birc2 (102688292): baculoviral IAP repeat-containing protein 2 isoform X1 [K16060]
lamc1 (102688384): laminin subunit gamma-1 [K05635]
tnn (102688459): tenascin-N [K06252]
pik3cb (102688673): phosphatidylinositol 4,5-bisphosphate 3-kinase catalytic subunit beta isoform isoform X1 [K00922; EC 2.7.1.153]
myl5 (102688760): myosin light chain 5 [K12753]
col6a3 (102688808): collagen alpha-3(VI) chain [K06238]
rock2a (102688837): rho-associated protein kinase 2 isoform X1 [K17388; EC 2.7.11.39]
pdgfc (102688904): platelet-derived growth factor C isoform X2 [K05450]
itga3b (102689009): integrin alpha-3 isoform X1 [K06482]
june (102689161): transcription factor AP-1 [K04448]
itga6a (102689276): integrin alpha-6 isoform X1 [K06485]
pxnb (102689346): paxillin [K05760]
arhgap35a (102689375): rho GTPase-activating protein 35 [K05732]
rhoc (102689455): rho-related GTP-binding protein RhoC [K04513]
pak4 (102689711): serine/threonine-protein kinase PAK 4-like [K05734; EC 2.7.11.1]
egf (102689722): pro-epidermal growth factor isoform X1 [K04357]
mylk4b (102689935): myosin light chain kinase family member 4 isoform X1 [K00907; EC 2.7.11.18]
prkcb (102689943): protein kinase C beta type [K19662; EC 2.7.11.13]
thbs3a (102689959): thrombospondin-3-like [K04659]
col2a1b (102690261): collagen alpha-1(II) chain isoform X1 [K19719]
itgb5 (102690279): integrin beta-5 [K06588]
shc2 (102690296): SHC-transforming protein 2 [K17447]
col9a1b (102690353): collagen alpha-1(IX) chain [K08131]
rap1aa (102690385): ras-related protein Rap-1A isoform X1 [K04353]
akt3 (102690433): RAC-gamma serine/threonine-protein kinase isoform X1 [K04456; EC 2.7.11.1]
igf1ra (102690467): insulin-like growth factor 1 receptor [K05087; EC 2.7.10.1]
pip5k1aa (102690642): phosphatidylinositol 4-phosphate 5-kinase type-1 alpha [K00889; EC 2.7.1.68]
itga11a (102690666): integrin alpha-11 [K06587]
dock1 (102690670): dedicator of cytokinesis protein 1 isoform X1 [K13708]
actg1 (102690749): actin, cytoplasmic 2 [K05692]
col9a1c (102690827): collagen type IX alpha [K08131]
102690979: fast skeletal myosin light chain 2 [K12758]
pdpk1 (102691100): 3-phosphoinositide-dependent protein kinase 1 [K06276; EC 2.7.11.1]
tln2b (102691129): talin-2 isoform X1 [K06271]
mapk9 (102691138): mitogen-activated protein kinase 9 isoform X4 [K04440; EC 2.7.11.24]
akt1 (102691207): RAC-alpha serine/threonine-protein kinase [K04456; EC 2.7.11.1]
vegfd (102691241): vascular endothelial growth factor D [K05449]
emp1a (102691297): epithelial membrane protein 1 [K26255]
map2k1 (102691532): dual specificity mitogen-activated protein kinase kinase 1 isoform X1 [K04368; EC 2.7.12.2]
102691547: myosin regulatory light chain 12 [K12757]
cav3 (102691599): caveolin-3 [K12959]
vcla (102691737): LOW QUALITY PROTEIN: vinculin [K05700]
102691786: phosphatidylinositol 4,5-bisphosphate 3-kinase catalytic subunit alpha isoform-like [K00922; EC 2.7.1.153]
pak3 (102691808): serine/threonine-protein kinase PAK 3 isoform X1 [K05733; EC 2.7.11.1]
pak6 (102692005): serine/threonine-protein kinase PAK 6 isoform X1 [K05735; EC 2.7.11.1]
gsk3ba (102692161): glycogen synthase kinase-3 beta isoform X4 [K03083; EC 2.7.11.26]
pak1 (102692188): serine/threonine-protein kinase PAK 1 isoform X1 [K04409; EC 2.7.11.1]
sos1 (102692301): son of sevenless homolog 1 isoform X1 [K03099]
bcar1 (102692374): breast cancer anti-estrogen resistance protein 1 isoform X1 [K05726]
mapk8a (102692400): mitogen-activated protein kinase 8 isoform X1 [K04440; EC 2.7.11.24]
raf1b (102692545): RAF proto-oncogene serine/threonine-protein kinase isoform X1 [K04366; EC 2.7.11.1]
vwf (102692554): von Willebrand factor [K03900]
rac2 (102692563): LOW QUALITY PROTEIN: ras-related C3 botulinum toxin substrate 2 [K07860]
lamb1a (102692618): laminin subunit beta-1 [K05636]
vav2 (102692646): guanine nucleotide exchange factor VAV2 isoform X1 [K05730]
102692699: collagen type VI alpha [K06238]
lama4 (102692734): laminin subunit alpha-4 [K06241]
arhgap5 (102692890): rho GTPase-activating protein 5 [K13709]
chad (102692897): chondroadherin [K06248]
pgfb (102693016): placenta growth factor-like isoform X1 [K16859]
actn1 (102693222): alpha-actinin-1 [K05699]
col4a6 (102693355): collagen alpha-6(IV) chain isoform X1 [K06237]
pik3r3b (102693436): phosphatidylinositol 3-kinase regulatory subunit gamma isoform X3 [K02649]
flnba (102693550): filamin-B isoform X1 [K27392]
col4a5 (102693554): collagen alpha-5(IV) chain [K06237]
jun (102693762): transcription factor AP-1 [K04448]
elk1 (102693793): ETS domain-containing protein Elk-1 [K04375]
braf (102693824): serine/threonine-protein kinase B-raf isoform X2 [K04365; EC 2.7.11.1]
lamc2 (102693829): laminin subunit gamma-2 isoform X1 [K06246]
itga5 (102694002): integrin alpha-5 [K06484]
reln (102694156): LOW QUALITY PROTEIN: reelin [K06249; EC 3.4.21.-]
102694319: myosin regulatory light chain 9 [K12755]
parvaa (102694519): alpha-parvin [K06275]
itgb6 (102694560): integrin beta-6 isoform X1 [K06589]
pdgfd (102694666): platelet-derived growth factor D isoform X1 [K05450]
col1a2 (102694884): collagen alpha-2(I) chain isoform X1 [K06236]
igf1 (102694945): insulin-like growth factor I isoform X3 [K05459]
itga7 (102695191): integrin alpha-7 isoform X1 [K06583]
lamb4 (102695204): laminin subunit beta-4 isoform X1 [K06245]
pik3cd (102695429): phosphatidylinositol 4,5-bisphosphate 3-kinase catalytic subunit delta isoform [K00922; EC 2.7.1.153]
crkl (102695616): crk-like protein [K04438]
flna (102695708): filamin-A isoform X7 [K04437]
itgb8 (102695741): integrin beta-8 [K06591]
tnc (102696088): tenascin isoform X1 [K06252]
cav4a (102696115): caveolin-2-like isoform X1 [K12958]
actb (102696204): actin, cytoplasmic 1 [K05692]
col4a3 (102696208): collagen alpha-3(IV) chain [K06237]
met (102696260): hepatocyte growth factor receptor isoform X1 [K05099; EC 2.7.10.1]
102696354: serine/threonine-protein phosphatase PP1(5.9)-like [K06269; EC 3.1.3.16]
fynb (102696359): tyrosine-protein kinase Fyn isoform X1 [K05703; EC 2.7.10.2]
rac1a (102696469): ras-related C3 botulinum toxin substrate 1 [K04392]
sos2 (102696513): son of sevenless homolog 2 isoform X1 [K03099]
ccnd2a (102696519): G1/S-specific cyclin-D2 isoform X1 [K10151]
lama3 (102696521): laminin subunit alpha-3 isoform X1 [K06240]
itgb7 (102696565): integrin beta-7 [K06590]
grb2a (102696581): growth factor receptor-bound protein 2 [K04364]
col4a4 (102696593): collagen alpha-4(IV) chain [K06237]
102696645: vascular endothelial growth factor C-like [K05449]
102696655: collagen type VI alpha [K06238]
comp (102696797): cartilage oligomeric matrix protein isoform X1 [K04659]
pik3r1 (102696821): phosphatidylinositol 3-kinase regulatory subunit alpha isoform X3 [K02649]
itgb4 (102696979): integrin beta-4 isoform X1 [K06525]
pdgfrb (102697036): platelet-derived growth factor receptor beta isoform X1 [K05089; EC 2.7.10.1]
mylka (102697050): myosin light chain kinase, smooth muscle isoform X1 [K00907; EC 2.7.11.18]
rap1b (102697231): ras-related protein Rap-1b [K07836]
src (102697324): proto-oncogene tyrosine-protein kinase Src isoform X1 [K05704; EC 2.7.10.2]
hras (102697398): GTPase HRas [K02833]
rapgef1b (102697581): rap guanine nucleotide exchange factor 1 isoform X1 [K06277]
myl7 (102697662): myosin regulatory light chain 2, atrial isoform [K12754]
col6a1 (102698028): collagen alpha-1(VI) chain [K06238]
hgf (102698086): hepatocyte growth factor isoform X1 [K05460]
col6a2 (102698229): collagen alpha-2(VI) chain isoform X1 [K06238]
itga10 (102698250): integrin alpha-10 [K06586]
cdc42l (102698253): cell division control protein 42 homolog [K04393]
pip5k1ca (102698309): phosphatidylinositol 4-phosphate 5-kinase type-1 gamma [K00889; EC 2.7.1.68]
lamb3 (102698331): laminin subunit beta-3 [K06244]
vegfc (102698339): vascular endothelial growth factor C [K05449]
lamb2 (102698684): laminin subunit beta-2 isoform X1 [K06243]
rock1 (102698697): rho-associated protein kinase 1 [K04514; EC 2.7.11.39]
lamb2l (102698887): laminin, beta 2 [K06243]
flt4 (102698950): vascular endothelial growth factor receptor 3 [K05097; EC 2.7.10.1]
ctnnb1 (102698963): catenin beta-1 isoform X1 [K02105]
lama5 (102699052): laminin subunit alpha-5 isoform X1 [K06240]
pak5 (102699066): serine/threonine-protein kinase PAK 7 isoform X2 [K05736; EC 2.7.11.1]
ppp1cc (102699172): serine/threonine-protein phosphatase PP1-gamma catalytic subunit [K06269; EC 3.1.3.16]
vaspb (102699201): vasodilator-stimulated phosphoprotein [K06274]
col9a3 (107079572): collagen alpha-3(IX) chain [K08131]

Compounds on the reference map, across all species
1-Phosphatidyl-D-myo-inositol 4,5-bisphosphate; Phosphatidylinositol-3,4,5-trisphosphate

Related pathways
MAPK signaling pathway; Cytokine-cytokine receptor interaction; Phosphatidylinositol signaling system; Cell cycle; Wnt signaling pathway; ECM-receptor interaction; Regulation of actin cytoskeleton
